Organism: Horticoccus luteus. Proteins placed by automatic annotation (unreviewed entries).

Member: gamma-glutamyltransferase (EC 2.3.2.2); glutathione gamma-glutamate hydrolase (EC 3.4.19.13). Genes: ggt (K0B96_11935, A0A8F9TUH6)
  an N-terminal (5-L-glutamyl)-[peptide] + an alpha-amino acid = 5-L-glutamyl amino acid + an N-terminal L-alpha-aminoacyl-[peptide] [RHEA:23904]
  glutathione + H2O = L-cysteinylglycine + L-glutamate [RHEA:28807]
  an S-substituted glutathione + H2O = an S-substituted L-cysteinylglycine + L-glutamate [RHEA:59468]

Pathway: glutathione metabolism (sulfur metabolism) in Horticoccus luteus.
